Organism: Physcomitrium patens
Source: MapMan bin assignment (PLAZA 5.0)

Sensor (3):
Pp3c25_14500, LOC112283547, Pp3c25_14501

Signal transduction factor (3):
LOC112281502 LOC112289642 LOC112282941

Regulator (2):
- LOC112285030 (uncharacterized LOC112285030)
- LOC112288533 (uncharacterized LOC112288533)

BHLH-IVa-class regulator (2):
LOC112284781 LOC112288592

MapMan bin: Nutrient uptake > metal homeostasis > iron > regulation
Identifier: 25.4.2.1
Parent bin: Nutrient uptake > metal homeostasis > iron
Child terms with annotated genes: Nutrient uptake > metal homeostasis > iron > regulation > iron-binding sensor (HRZ/BRUTUS) (3); Nutrient uptake > metal homeostasis > iron > regulation > signal transduction factor (PRI1) (3); Nutrient uptake > metal homeostasis > iron > regulation > iron homeostasis regulator (POPEYE) (2); Nutrient uptake > metal homeostasis > iron > regulation > bHLH-IVa-class iron homeostasis regulator (2)
